Pathway: Drug metabolism - other enzymes - Streptomyces cyclosori cg36
KEGG pathway aliq00983
Organism: Streptomyces cyclosori cg36
Derived from the reference map by orthology, which does not show that the pathway is active here.
Only part of this genome's gene assignments is listed here.
Class: Metabolism > Xenobiotics biodegradation and metabolism

[Reactions]
  6-Methylmercaptopurine => 6-Methylthiopurine 5'-monophosphate ribonucleotide. 6-Methylmercaptopurine + 5-Phospho-alpha-D-ribose 1-diphosphate <=> 6-Methylthiopurine 5'-monophosphate ribonucleotide + Diphosphate (R08238, EC 2.4.2.8). Catalysed by hypoxanthine phosphoribosyltransferase: hpt (AB5J87_15950).
  Mercaptopurine (INN) => 6-Thioinosine-5'-monophosphate. 6-Mercaptopurine + 5-Phospho-alpha-D-ribose 1-diphosphate <=> 6-Thioinosine-5'-monophosphate + Diphosphate (R08237, EC 2.4.2.8). Catalysed by hypoxanthine phosphoribosyltransferase: hpt.
  6-Thioxanthine 5'-monophosphate => 6-Thioguanosine monophosphate. 6-Thioxanthine 5'-monophosphate + ATP + L-Glutamine + H2O <=> 6-Thioguanosine monophosphate + AMP + Diphosphate + L-Glutamate (R08244, EC 6.3.5.2). Catalysed by GMP synthase (glutamine-hydrolysing): guaA (AB5J87_14145).
  Tioguanine (INN) => 6-Thioguanosine monophosphate. Thioguanine + 5-Phospho-alpha-D-ribose 1-diphosphate <=> 6-Thioguanosine monophosphate + Diphosphate (R08245, EC 2.4.2.8). Catalysed by hypoxanthine phosphoribosyltransferase: hpt.
  Isoniazid (JP19/USP/INN) => Isonicotinoyl radical. Isoniazid + Hydrogen peroxide <=> Isonicotinoyl radical + Diimine + 2 H2O (R11906, EC 1.11.1.21). Catalysed by catalase-peroxidase: katG (AB5J87_08620).
